MapMan bin: Carbohydrate metabolism > nucleotide sugar biosynthesis > UDP-D-glucuronic acid biosynthesis > myo-inositol oxidation pathway (MIOP) > multifunctional UDP-monosaccharide pyrophosphorylase
Species: Arabidopsis thaliana
Database: MapMan bin assignment (MapMan store resource 532)
Identifier: 3.13.3.2.3
Parent bin: Carbohydrate metabolism > nucleotide sugar biosynthesis > UDP-D-glucuronic acid biosynthesis > myo-inositol oxidation pathway (MIOP)

Genes assigned to this bin (1):
- USP (UDP-sugar pyrophosphorylase)
